Cobalamin transport and metabolism - Sphingosinicella microcystinivorans
KEGG pathway smic04980
Organism: Sphingosinicella microcystinivorans (Prokaryotes > Bacteria > Alphaproteobacteria > Sphingosinicella)
Derived from the reference map by orthology, which does not show that the pathway is active here.
Class: Organismal Systems > Digestive system

Interactions and regulation (reference wiring, genes placed by orthology)
* Key: -> activation, -| inhibition, => induced expression, =| repressed expression, --- binding, -+- dissociation, ..> indirect effect, -/- lost interaction, ... state change.
* SmB9_08340 [MMAB] -> Cob(II)alamin (binding/association)
* Cobamide coenzyme -> mcmA

Genes
* SmB9_08340: cob(I)yrinic acid a,c-diamide adenosyltransferase [K00798; EC 2.5.1.17]
* mcmA (SmB9_36660): methylmalonyl-CoA mutase [K01847; EC 5.4.99.2]
* SmB9_22440: hypothetical protein [K00548; EC 2.1.1.13]
* SmB9_22450: hypothetical protein [K00548; EC 2.1.1.13]
